CRISPR-Cas system in Maliibacterium massiliense Marseille-P3954

Genome GCF_900604345.1 (Clostridia); 6 of 46 orthologous groups present.

- Cas3, CRISPR-Cas type I system-associated endonuclease/helicase Cas3 (COG1203): ED704_RS10435 (WP_122013343.1, 840 aa)
- Cas2, CRISPR/Cas system-associated endoribonuclease Cas2 (COG1343): ED704_RS10465 (WP_122013349.1, 96 aa)
- Cas4, CRISPR/Cas system-associated exonuclease Cas4, RecB family (COG1468): ED704_RS10455 (WP_122013347.1, 219 aa)
- Cas1, CRISPR-Cas system-associated integrase Cas1 (COG1518): ED704_RS10460 (WP_122013348.1, 343 aa)
- Cas7, CRISPR-Cas system type I effector complex subunit Cas7,  RAMP superfamily (COG3649): ED704_RS10450 (WP_122013346.1, 283 aa)
- Cas8c, CRISPR-Cas system type I-C effector complex large subunit Cas8c (COG5941): ED704_RS10445 (WP_122013345.1, 670 aa)
Not found in this genome: Csm5 (COG1332), Cmr4 (COG1336), Csm3 (COG1337), Cas10 (COG1353), Cmr1 (COG1367), Csm2 (COG1421), Csx1 (COG1517), Csm4 (COG1567), Cas6 (COG1583), Cmr6 (COG1604), Cas5 (COG1688), Cmr3 (COG1769), Cas7 (COG1857), Cas3 (COG2254), Cmr5 (COG3337), Csa3 (COG3415), Cas9 (COG3513), Csm6 (COG4006), Cas4 (COG4343), Cas6a (COG5551), Cas10d (COG5930), Cas12a (COG5931), Cas3f (COG5932), Cas5f (COG5933), Cas6e (COG5934), Cas6f (COG5935), Cas7f (COG5936), Cas8a4 (COG5937), Cas8b1 (COG5938), Cas8b2 (COG5939), Cas8b3 (COG5940), Cas8e (COG5942), Cas8f (COG5943), Cas8g1 (COG5944), Csb1gr7 (COG5945), Csb5gr5 (COG5946), Csc1gr5 (COG5947), Csc2gr7 (COG5948), Cse2gr11 (COG5949), Csx10gr5 (COG5950)
